Dimethylallyl diphosphate biosynthesis in Amycolatopsis lurida NRRL 2430

Class: Isoprenoid biosynthesis. Proteins placed by automatic annotation (unreviewed entries).

Sub-pathway: dimethylallyl diphosphate from (2E)-4-hydroxy-3-methylbutenyl diphosphate
Step 1 of 1: 4-hydroxy-3-methylbut-2-enyl diphosphate reductase (EC 1.17.7.4). Genes: ispH (BB31_06705, A0A2P2FZ86)
  isopentenyl diphosphate + 2 oxidized [2Fe-2S]-[ferredoxin] + H2O = (2E)-4-hydroxy-3-methylbut-2-enyl diphosphate + 2 reduced [2Fe-2S]-[ferredoxin] + 2 H(+) [RHEA:24488]
  dimethylallyl diphosphate + 2 oxidized [2Fe-2S]-[ferredoxin] + H2O = (2E)-4-hydroxy-3-methylbut-2-enyl diphosphate + 2 reduced [2Fe-2S]-[ferredoxin] + 2 H(+) [RHEA:24825]
Step 1 of 1: 4-hydroxy-3-methylbut-2-enyl diphosphate reductase (EC 1.17.7.4). Genes: ispH (BB31_02825, A0A2P2G0Z5)
  dimethylallyl diphosphate + 2 oxidized [2Fe-2S]-[ferredoxin] + H2O = (2E)-4-hydroxy-3-methylbut-2-enyl diphosphate + 2 reduced [2Fe-2S]-[ferredoxin] + 2 H(+) [RHEA:24825]
  isopentenyl diphosphate + 2 oxidized [2Fe-2S]-[ferredoxin] + H2O = (2E)-4-hydroxy-3-methylbut-2-enyl diphosphate + 2 reduced [2Fe-2S]-[ferredoxin] + 2 H(+) [RHEA:24488]

Sub-pathway: dimethylallyl diphosphate from isopentenyl diphosphate
Step 1 of 1: isopentenyl-diphosphate Delta-isomerase (EC 5.3.3.2). Genes: idi (BB31_22710, A0A2P2FQ51)
  isopentenyl diphosphate = dimethylallyl diphosphate [RHEA:23284]
